Organism: Coffea canephora
Source: MapMan bin assignment (PLAZA 5.0)

Synthase (10):
Cc07_g18440, Cc04_g10540, Cc01_g03610, Cc02_g26970, Cc01_g03350, Cc02_g13370, Cc05_g07160, Cc05_g10430, Cc02_g26980, Cc05_g09670

Regulatory beta-1,3 glucanase (4):
Cc01_g02140 Cc07_g13390 Cc09_g01540 Cc11_g08050

Regulatory beta-1,3 glucanase (1):
Cc08_g16960

MapMan bin: Cell wall organisation > callose
Identifier: 21.7
Parent bin: Cell wall organisation
Child terms with annotated genes: Cell wall organisation > callose > callose synthase (10); Cell wall organisation > callose > regulatory beta-1,3 glucanase (pdBG) (4); Cell wall organisation > callose > regulatory beta-1,3 glucanase (BG_ppap) (1)
